TROP2 regulatory signaling
Organism: Sus scrofa. WikiPathways WP5300.
This pathway was inferred from Homo sapiens pathway WP5300.gpml (WP5300_r140090) with a 92.0% conversion rate.
Classified as: cancer pathway; stomach cancer; signaling pathway

Schematic representation of TROP2 mediated signaling mechanism in different types of cancers

Interactions (the order is not curated; it follows the arrows of the diagram):
1. CLDN1 {T202, Y204} -> CCND1 (transcription/translation) (dashed line; PMID 20858281)
2. CCND1 inhibits NUMB RNA (dashed line; PMID 27634768)
3. CCND1 -> (PSEN1, ADAM17) (transcription/translation) (dashed line; PMID 27634768)
4. CCND1 leads to Upregulated in Panc02, Hela,C33A TRAMP C2 & HEP2 cells and down-regulated in MTE-4-14 cells (dashed line)
5. NUMB RNA leads to In v-SRC PEC cells (dashed line; PMID 27634768)
6. (PSEN1, ADAM17) leads to PSEN2:ADAM17 complex (dashed line; PMID 27634768)
7. (PSEN1, ADAM17) leads to In LNCaP cells (dashed line; PMID 27634768)
8. PSEN2:ADAM17 complex cleaves TACSTD2 (PMID 27634768)
9. TACSTD2 binds MDK (PMID 30429055)
10. TACSTD2 binds IGF1 (this step inhibits (CLDN1 {Y187, T185}, CLDN1 {T202, Y204}); this step inhibits TACSTD2 {T308, S473}; PMID 30429055, 22419550)
11. TACSTD2 binds IGF2R (PMID 34335947)
12. MDK binds ACVRL1 {Y1604}
13. IGF1 binds IGF1R {Y1151, Y1136, Y1135, Y1150}
14. IGF1R {Y1151, Y1136, Y1135, Y1150} -> TACSTD2 {T308, S473} (transcription/translation) (dashed line; PMID 34335947)
15. TACSTD2 {T308, S473} leads to Proliferation and migration of HN6, SCC4,MG63, KM12SM MNNG/HOS, U2OS,MTE4-14 and PC-9/GR cells (dashed line; PMID 31638186, 29845216, 34335947)
16. ADAM10 cleaves TACSTD2 (PMID 33839455)
17. CLDN1 binds TACSTD2 (PMID 20651236)
18. CLDN7 binds TACSTD2 (PMID 31177095, 20651236)
19. CDH1 binds TACSTD2 (PMID 34320447)
20. FA leads to CE (dashed line)
21. TLN1 leads to TLN1 (dashed line; PMID 23536555)
22. ITGB1 binds RACK1 (PMID 22378065)
23. RACK1 leads to PTK2 {Y397} (dashed line; PMID 22378065)
24. PTK2 {Y397} leads to SRC {Y416} (dashed line; PMID 22378065)
25. SRC {Y416} leads to In PC3-2 cells (dashed line; PMID 22378065)
26. SRC {Y416} -> CCND1 (transcription/translation) (dashed line; PMID 27634768, 25779928)
27. TACSTD2 {S322} leads to TACSTD2 {T308, S473} (dashed line; PMID 23783522, 27022065)
28. TACSTD2 {S322} inhibits CLDN1 {Y705, S727} + In HeLa cells (dashed line; PMID 30429055, 22562244)
29. TACSTD2 {S322} inhibits STAT1 {Y701} (dashed line; PMID 22562244)
30. TACSTD2 {S322} -> IGF2 (transcription/translation) (dashed line; PMID 34335947)
31. TACSTD2 {S322} inhibits EGFR {Y1173} (dashed line; PMID 28345466)
32. TACSTD2 {S322} binds ITGB1:ITGA5:TLN1 complex (PMID 23536555, 26015409)
33. TACSTD2 {S322} inhibits ACVRL1 {Y1604} (dashed line; PMID 30429055)
34. TACSTD2 {S322} inhibits IGF1R {Y1151, Y1136, Y1135, Y1150} (dashed line; PMID 30429055)
35. TACSTD2 {S322} leads to Ca²⁺ (dashed line; PMID 32768481)
36. TACSTD2 {S322} binds CTNNB1 (PMID 30632714, 23070813)
37. TACSTD2 {S322} inhibits CTNNB1 + In H1299 and H23 cells (dashed line; PMID 22419550)
38. TACSTD2 {S322} leads to PIK3R1 {P} (dashed line; PMID 29845216)
39. TACSTD2 {S322} -> PIK3R1 {P} (transcription/translation) (dashed line; PMID 31638186)
40. TACSTD2 {S322} leads to JAK2 {Y1008, Y1007} (dashed line; PMID 30431125)
41. TACSTD2 {S322} inhibits RAC1 {GTP} (dashed line; PMID 23536555)
42. TACSTD2 {S322} -> TACSTD2 (transcription/translation) (dashed line; PMID 28423362)
43. TACSTD2 {S322} inhibits TACSTD2 (dashed line; PMID 28423362)
44. TACSTD2 {S322} leads to PTK2 {Y397} (dashed line; PMID 22378065)
45. TACSTD2 {S322} -> (MMP13, PECAM1) (transcription/translation) (dashed line; PMID 28345466)
46. TACSTD2 {S322} leads to PAK4 {S474} (dashed line; PMID 23536555)
47. TACSTD2 {S322} inhibits PTEN {S380} (dashed line; PMID 28423362)
48. TACSTD2 {S322} leads to (CLDN1 {Y187, T185}, CLDN1 {T202, Y204}) (dashed line; PMID 28709407, 28345466, 23070813, 22562244, 27022065)
49. TACSTD2 {S322} inhibits CLDN1 (dashed line; PMID 28345466)
50. TACSTD2 {S322} inhibits TACSTD2 {T308, S473} + In TROP2- overexpressing H1299,CL1-0 and H23 lung cancer cells (dashed line; PMID 30429055)
51. TACSTD2 {S322} -> (BCL2, BAX) (transcription/translation) (dashed line; PMID 28962108, 24086649)
52. TACSTD2 {S322} -> CLDN1 (transcription/translation) (dashed line; TROP2 over-expression leads to the increased proliferation in DU145 & LNCaP cells; PMID 31932422)
53. TACSTD2 {S322} -> NFKB1 (transcription/translation) (dashed line; PMID 22562244)
54. TACSTD2 {S322} leads to (CLDN1 {T183, Y185}, CLDN1 {Y185, T183}) (dashed line; PMID 28709407)
55. TACSTD2 {S322} -> CLDN1 (transcription/translation) (dashed line; PMID 23070813)
56. TACSTD2 {S322} inhibits (CREB1 {S133}, RB1 {S780}) (dashed line; PMID 22562244, 27022065)
57. TACSTD2 {S322} -> CDK4 (transcription/translation) (dashed line; PMID 24086649)
58. TACSTD2 {S322} -> (CCNE1, CDK2, CDKN1B) (transcription/translation) (dashed line; PMID 24086649)
59. TACSTD2 {S322} -> NOTCH1 (transcription/translation) (dashed line; PMID 31964857)
60. TACSTD2 {S322} -> CCND1 (transcription/translation) (dashed line; PMID 24086649, 23070813)
61. TACSTD2 {S322} -> JUN (transcription/translation) (dashed line; PMID 22378065)
62. TACSTD2 {S322} -> TACSTD2 (transcription/translation) (dashed line; PMID 20858281)
63. IGF2 leads to IGF1R {Y1151, Y1136, Y1135, Y1150} (dashed line; PMID 34335947)
64. EGFR {Y1173} leads to In A549 NSCLCs (dashed line; PMID 28345466)
65. Ca²⁺ -> NOTCH1 (transcription/translation) (dashed line; PMID 32768481)
66. NOTCH1 -> P14ARF (CDKN2A) (transcription/translation) (dashed line; PMID 32768481)
67. P14ARF (CDKN2A) leads to Cell cycle regulation (dashed line; PMID 32768481)
68. CTNNB1 leads to CTNNB1 (dashed line; PMID 30632714)
69. CTNNB1 -> (FN1, VIM, CDH1) (transcription/translation) (dashed line; PMID 30632714)
70. (FN1, VIM, CDH1) leads to Induces EMT in MGC803 cells (dashed line)
71. PIK3R1 {P} leads to TACSTD2 {T308, S473} (dashed line; PMID 29845216, 31638186, 28423362)
72. JAK2 {Y1008, Y1007} leads to CLDN1 {Y705, S727} (dashed line; PMID 30431125)
73. CLDN1 {Y705, S727} leads to In LN-229 and U87-MG cells (dashed line; PMID 30431125)
74. RAC1 {GTP} leads to Enhanced directional migration (dashed line; PMID 23536555)
75. TACSTD2 leads to In GBC-SD and SGC-996 cells (dashed line; PMID 28423362)
76. (MMP13, PECAM1) leads to In A549 NSCLCs (dashed line; PMID 28345466)
77. PAK4 {S474} leads to Enhanced directional migration (dashed line; PMID 23536555)
78. PTEN {S380} inhibits TACSTD2 {T308, S473} (dashed line; PMID 28423362)
79. PTEN {S380} leads to In GBC-SD and SGC-996 cells (dashed line; PMID 28423362)
80. (CLDN1 {Y187, T185}, CLDN1 {T202, Y204}) leads to TACSTD2 (dashed line; PMID 28709407)
81. TACSTD2 -> CHEK1 (transcription/translation) (dashed line; PMID 28709407, 22378065)
82. CHEK1 leads to In 8505C, K1 and FT-133 cells (dashed line; PMID 28709407)
83. CLDN1 leads to In HUVECs (dashed line; PMID 28345466)
84. (BCL2, BAX) leads to In A2780, Hela and C33A cells (dashed line)
85. CLDN1 leads to In LNCaP cells and xenografts leading to DNA condensation and decrease in histone methylation (dashed line; TROP2 over-expression leads to the increased proliferation in DU145 & LNCaP cells; PMID 31932422)
86. NFKB1 leads to In MTE-4-14 cells (dashed line; PMID 22562244, 27022065)
87. (CLDN1 {T183, Y185}, CLDN1 {Y185, T183}) leads to TACSTD2 (dashed line; PMID 28709407)
88. CLDN1 leads to In LNCaP & TRAMP C2 cells (dashed line)
89. CLDN1 leads to In LNCaP cells and xenografts leading to DNA condensation and decrease in histone methylation (dashed line)
90. CLDN1 leads to In LNCaP, PC-3, VCaP, DU-145 cells (dashed line; TROP2 over-expression leads to the increased proliferation in DU145 & LNCaP cells; PMID 31932422)
91. CLDN1 leads to In LNCaP and PC-3 cells (dashed line; TROP2 over-expression leads to the increased proliferation in DU145 & LNCaP cells; PMID 31932422)
92. (CREB1 {S133}, RB1 {S780}) leads to In MTE-4-14 cells (dashed line; PMID 22562244, 27022065)
93. CDK4 leads to In Hela and C33A cells (dashed line)
94. CLDN1 leads to Upregulated in VCaP cells & downregulated in LNCaP cells & 22Rv1 cells (dashed line; TROP2 over-expression leads to the increased proliferation in DU145 & LNCaP cells; PMID 31932422)
95. CLDN1 leads to In LNCaP cells and xenografts, PC-3, and VCaP cells (dashed line; TROP2 over-expression leads to the increased proliferation in DU145 & LNCaP cells; PMID 31932422)
96. NOTCH1 -> ABCC1 (transcription/translation) (dashed line; PMID 31964857)
97. ABCC1 leads to In BGC-823 and HGC27 cells (dashed line; PMID 31964857)
98. ABCC1 leads to Enhances GC cell tolerance to chemotherapy (dashed line; PMID 31964857)
99. JUN leads to In FT-133, FADU and MTE-4-14 cells (dashed line)
100. PRKCA is converted to TACSTD2 {S322} (PMID 31177095)
101. PRKCD is converted to In HCT116 cells (dashed line; PMID 31177095)
102. STAT1 {Y701} leads to In MTE-4-14 cells (dashed line; PMID 22562244)
103. CY leads to NU (dashed line)
104. CDKN1B leads to In Panc02, Hela and C33A cells (dashed line)
105. TROP2-ICD binds TROP2-ICD

Also drawn, without a connecting line: MMP13; PECAM1; CLDN1; CLDN1 {Y187, T185}; BAX; CLDN1 {T202, Y204}; BCL2; CLDN1 {T183, Y185}; CLDN1 {Y185, T183}; CREB1 {S133}; RB1 {S780}; CCNE1; CDK2; ADAM17; PSEN1; FN1; VIM; CDH1

Genes and proteins (50): TACSTD2, CLDN1, CLDN7, ABCC1, NOTCH1, CDKN2A, PIK3R1, CHEK1, PTEN, IGF1, MDK, PRKCA, PRKCD, MMP13, PECAM1, EGFR, ACVRL1, IGF1R, RAC1, ITGB1, ITGA5, TLN1, CREB1, STAT1, RB1, NFKB1, SRC, PTK2, JUN, ADAM10, CDH1, BCL2, BAX, CTNNB1, FN1, VIM, CDK4, CCND1, CCNE1, CDK2, CDKN1B, JAK2, PSEN2, ADAM17, PSEN1, IGF2R, IGF2, RACK1, PAK4, NUMB

Metabolites: Ca²⁺ (CHEBI:29108)

Diagram labels: TROP2 regulatory signaling network; Affinity:CLDN7>CLDN1; TROP2 prevents IGF1 & MDK binding to IGF1R & ALK, respectively, by competitive binding; In the leading edges of prostate cancer cells plated on FN; TROP2 -ICD; TROP2 dimer; Intracellular (TROP2-ICD)
Literature for components:
- TACSTD2: PMID 34638982
References:
- Jia L et al. (2020) Trop2 inhibition of P16 expression and the cell cycle promotes intracellular calcium release in OSCC. Int J Biol Macromol. PMID 32768481
- Sun H et al. (2021) TROP2 modulates the progression in papillary thyroid carcinoma. J Cancer. PMID 34659576
- Sin STK et al. (2019) TROP-2 exhibits tumor suppressive functions in cervical cancer by dual inhibition of IGF-1R and ALK signaling. Gynecol Oncol. PMID 30429055
- Li X et al. (2017) TROP2 promotes proliferation, migration and metastasis of gallbladder cancer cells by regulating PI3K/AKT pathway and inducing EMT. Oncotarget. PMID 28423362
- Liu X et al. (2014) Trop2 gene: a novel target for cervical cancer treatment. J Cancer Res Clin Oncol. PMID 24816726
- Liu T et al. (2013) Overexpression of TROP2 predicts poor prognosis of patients with cervical cancer and promotes the proliferation and invasion of cervical cancer cells by regulating ERK signaling pathway. PLoS One. PMID 24086649
- Guerra E et al. (2016) Trop-2 Induces Tumor Growth Through AKT and Determines Sensitivity to AKT Inhibitors. Clin Cancer Res. PMID 27022065
- Nakatsukasa M et al. (2010) Tumor-associated calcium signal transducer 2 is required for the proper subcellular localization of claudin 1 and 7: implications in the pathogenesis of gelatinous drop-like corneal dystrophy. Am J Pathol. PMID 20651236
- Yang J et al. (2013) Trop2 regulates the proliferation and differentiation of murine compact-bone derived MSCs. Int J Oncol. PMID 23783522
- Trerotola M et al. (2021) Trop-2 cleavage by ADAM10 is an activator switch for cancer growth and metastasis. Neoplasia. PMID 33839455
- Stoyanova T et al. (2012) Regulated proteolysis of Trop2 drives epithelial hyperplasia and stem cell self-renewal via β-catenin signaling. Genes Dev. PMID 23070813
- Lin JC et al. (2012) TROP2 is epigenetically inactivated and modulates IGF-1R signalling in lung adenocarcinoma. EMBO Mol Med. PMID 22419550
- Cardillo TM et al. (2015) Sacituzumab Govitecan (IMMU-132), an Anti-Trop-2/SN-38 Antibody-Drug Conjugate: Characterization and Efficacy in Pancreatic, Gastric, and Other Cancers. Bioconjug Chem. PMID 25915780
- Pavšič M (2021) Trop2 Forms a Stable Dimer with Significant Structural Differences within the Membrane-Distal Region as Compared to EpCAM. Int J Mol Sci. PMID 34638982
- Sawanyawisuth K et al. (2016) Suppression of trophoblast cell surface antigen 2 enhances proliferation and migration in liver fluke-associated cholangiocarcinoma. Ann Hepatol. PMID 26626643
- Kuai X et al. (2020) Trop2 Promotes Multidrug Resistance by Regulating Notch1 Signaling Pathway in Gastric Cancer Cells. Med Sci Monit. PMID 31964857
- Guerra E et al. (2021) Trop-2 induces ADAM10-mediated cleavage of E-cadherin and drives EMT-less metastasis in colon cancer. Neoplasia. PMID 34320447
- Ju X et al. (2016) v-Src Oncogene Induces Trop2 Proteolytic Activation via Cyclin D1. Cancer Res. PMID 27634768
- Zhao W et al. (2019) The role and molecular mechanism of Trop2 induced epithelial-mesenchymal transition through mediated β-catenin in gastric cancer. Cancer Med. PMID 30632714
- Cardillo TM et al. (2011) Humanized anti-Trop-2 IgG-SN-38 conjugate for effective treatment of diverse epithelial cancers: preclinical studies in human cancer xenograft models and monkeys. Clin Cancer Res. PMID 21372224
- Wang XD et al. (2015) Trop2 inhibition suppresses the proliferation and invasion of laryngeal carcinoma cells via the extracellular signal-regulated kinase/mitogen-activated protein kinase pathway. Mol Med Rep. PMID 25779928
- Hou J et al. (2019) TROP2 promotes the proliferation and metastasis of glioblastoma cells by activating the JAK2/STAT3 signaling pathway. Oncol Rep. PMID 30431125
- Cubas R et al. (2010) Trop2 expression contributes to tumor pathogenesis by activating the ERK MAPK pathway. Mol Cancer. PMID 20858281
- Guo X et al. (2017) Tumor-associated calcium signal transducer 2 regulates neovascularization of non-small-cell lung cancer via activating ERK1/2 signaling pathway. Tumour Biol. PMID 28345466
- Hsu EC et al. (2020) Trop2 is a driver of metastatic prostate cancer with neuroendocrine phenotype via PARP1. Proc Natl Acad Sci U S A. PMID 31932422
- Wu B et al. (2017) Overexpression of TROP2 promotes proliferation and invasion of ovarian cancer cells. Exp Ther Med. PMID 28962108
- Trerotola M et al. (2015) Trop-2 is up-regulated in invasive prostate cancer and displaces FAK from focal contacts. Oncotarget. PMID 26015409
- Guan H et al. (2017) Trop2 enhances invasion of thyroid cancer by inducing MMP2 through ERK and JNK pathways. BMC Cancer. PMID 28709407
- Trerotola M et al. (2013) Trop-2 promotes prostate cancer metastasis by modulating β(1) integrin functions. Cancer Res. PMID 23536555
- Trerotola M et al. (2012) Trop-2 inhibits prostate cancer cell adhesion to fibronectin through the β1 integrin-RACK1 axis. J Cell Physiol. PMID 22378065
- Zhao W et al. (2018) Trop2 is a potential biomarker for the promotion of EMT in human breast cancer. Oncol Rep. PMID 29901160
- McDougall AR et al. (2013) Trop2 regulates motility and lamellipodia formation in cultured fetal lung fibroblasts. Am J Physiol Lung Cell Mol Physiol. PMID 23893297
- Sun X et al. (2020) Knockdown of Trop2 inhibits proliferation and migration and induces apoptosis of endometrial cancer cells via AKT/β-catenin pathway. Cell Biochem Funct. PMID 31967350
- Mori Y et al. (2019) Trophoblast cell surface antigen 2 (Trop-2) phosphorylation by protein kinase C α/δ (PKCα/δ) enhances cell motility. J Biol Chem. PMID 31177095
- Kamble PR et al. (2020) Proteolytic cleavage of Trop2 at Arg87 is mediated by matriptase and regulated by Val194. FEBS Lett. PMID 32761920
- Gu QZ et al. (2018) TROP2 promotes cell proliferation and migration in osteosarcoma through PI3K/AKT signaling. Mol Med Rep. PMID 29845216
- Guerra E et al. (2013) The Trop-2 signalling network in cancer growth. Oncogene. PMID 22562244
- Zimmers SM et al. (2018) TROP2 methylation and expression in tamoxifen-resistant breast cancer. Cancer Cell Int. PMID 30002602
- Gao XY et al. (2015) siRNA targeting of Trop2 suppresses the proliferation and invasion of lung adenocarcinoma H460 cells. Exp Ther Med. PMID 26622333
- Tang G et al. (2019) TROP2 increases growth and metastasis of human oral squamous cell carcinoma through activation of the PI3K/Akt signaling pathway. Int J Mol Med. PMID 31638186
- Sun X et al. (2021) Trop2 binding IGF2R induces gefitinib resistance in NSCLC by remodeling the tumor microenvironment. J Cancer. PMID 34335947